Vancomycin resistance - Flavobacterium gilvum
KEGG pathway fgl01502
Organism: Flavobacterium gilvum (Prokaryotes > Bacteria > Bacteroidota > Flavobacterium)
Derived from the reference map by orthology, which does not show that the pathway is active here.
Class: Human Diseases > Drug resistance: antimicrobial

Vancomycin (VCM) is a glycopeptide antibiotic agent that inhibits the synthesis of peptidolgycan in the production of bacterial cell walls. It is active in most Gram-positive bacteria and acts by binding to the D-Ala-D-Ala C-terminus of pentapeptide, thus blocking the addition of subunits to the peptidoglycan backbone. The resistance to VCM was first described among enterococci in the late 1980s in Europe. Subsequently, vancomycin-resistant enteococci (VRE) have been observed in many countries. The genes encoding resistance are carried on plasmids that can tranfer themselves from cell to cell and on tranponsons that can jump from plamids to the chromosome. Up to now, at least six resistance operon types are characterized, namely VanA, VanB, VanC, VanD, VanE and VanG. The VanA and VanB operons are detected on plasmids or in the chromosome, whereas the rest are found in the chromosome. In addition, Streptomyces, which is non-pathogenic, non-glycopeptide-producing actinomycete, also shows high-level resistance to VCM. In Streptomyces, novel genes (vanK and vanJ) are characterized with no counterparts found in the resistance clusters of pathogenic bacteria. The expression of vancomycin resistance pathway is induced by the VanS-VanR two component system, and D-Ala-D-Lac or D-Ala-D-Ser dipsipeptides are formed in place of D-Ala-D-Ala dipeptide. Thus, VCM cannot bind to pentadepsipeptide[D-Lac] or pentadepsipeptide[D-Ser]. The D-Ala-D-Lac variation shows high levels of resistance to VCM, especially in VanA type, wheras the D-Ala-D-Ser variation shows low levels of resistance. The modified pepidoglycan can interact with cross-linking enzymes (PBPs), thus cell wall is successfully formed.

[Genes]
- EM308_13525: peptidase M15 [K08641; EC 3.4.13.22]
- EM308_16075: D-alanine--D-alanine ligase A [K01921; EC 6.3.2.4]
- EM308_02800: bifunctional UDP-N-acetylmuramoyl-tripeptide:D-alanyl-D-alanine ligase/alanine racemase [K01798; EC 5.1.1.1, 6.3.2.10]
- EM308_01545: UDP-N-acetylmuramoyl-tripeptide--D-alanyl-D-alanine ligase [K01929; EC 6.3.2.10]
- EM308_07050: phospho-N-acetylmuramoyl-pentapeptide-transferase [K01000; EC 2.7.8.13]
- EM308_07065: undecaprenyldiphospho-muramoylpentapeptide beta-N-acetylglucosaminyltransferase [K02563; EC 2.4.1.227]
